phaeogem Halopteris paniculata: mevalonate pathway IV (archaea)
Organism: Halopteris paniculata
6 reactions and 22 genes.

- 2 NADP+ + CoA + (R)-mevalonate ⇌ 2 H+ + 2 NADPH + (S)-3-hydroxy-3-methylglutaryl-CoA in the cytosol. (R)-Mevalonate:NADP+ oxidoreductase (CoA acylating), encoded by (H_paniculata_contig46_11502_1) or (H_paniculata_contig15204_3065_1).
- acetoacetyl-CoA + H2O + acetyl-CoA ⇌ H+ + CoA + (S)-3-hydroxy-3-methylglutaryl-CoA in the cytosol. (S)-3-Hydroxy-3-methylglutaryl-CoA acetoacetyl-CoA-lyase, encoded by (H_paniculata_contig598_13632_1) or (H_paniculata_contig10309_204_1) or (H_paniculata_contig2920_7966_1) or (H_paniculata_contig2920_7966_1 and H_paniculata_contig1862_4605_1 and H_paniculata_contig1862_4604_1 and H_paniculata_contig10309_204_1) or (H_paniculata_contig1862_4604_1) or (H_paniculata_contig1862_4605_1) or (H_paniculata_contig30_8143_1) or (H_paniculata_contig1862_4604_1 and H_paniculata_contig10309_204_1).
- 2 acetyl-CoA ⇌ acetoacetyl-CoA + CoA in the cytosol. acetyl-CoA C-acetyltransferase, encoded by (H_paniculata_contig2147_5653_1) or (H_paniculata_contig2297_6154_1) or (H_paniculata_contig623_13980_1) or (H_paniculata_contig2530_6885_1) or (H_paniculata_contig19183_4821_1) or (H_paniculata_contig15_2976_1) or (H_paniculata_contig1653_3718_1) or (H_paniculata_contig2669_7293_1).
- (R)-mevalonate + ATP ⇌ H+ + (R)-5-phosphomevalonate + ADP in the cytosol. ATP:(R)-mevalonate 5-phosphotransferase, encoded by H_paniculata_contig2958_8041_1.
- 3-methylbut-3-en-1-yl phosphate + ATP ⇌ 3-methylbut-3-en-1-yl diphosphate + ADP in the cytosol. ATP:isopentenyl phosphate phosphotransferase, encoded by H_paniculata_contig3849_10074_1.
- 3-methylbut-3-en-1-yl diphosphate ⇌ prenyl diphosphate in the cytosol. Isopentenyl-diphosphate delta3-delta2-isomerase, encoded by (H_paniculata_contig15757_3338_1) or (H_paniculata_contig36953_9754_1) or (H_paniculata_contig6882_14805_1) or (H_paniculata_contig12562_1609_1).